Riboflavin biosynthesis in Acinetobacter dispersus

Class: Cofactor biosynthesis. Proteins placed by automatic annotation (unreviewed entries).

Sub-pathway: 2-hydroxy-3-oxobutyl phosphate from D-ribulose 5-phosphate
Step 1 of 1: 3,4-dihydroxy-2-butanone-4-phosphate synthase (EC 4.1.99.12). Genes: ribB (F904_01145, N9MWG3), ribB (F904_03086, N9STM5)
  D-ribulose 5-phosphate = (2S)-2-hydroxy-3-oxobutyl phosphate + formate + H(+) [RHEA:18457]

Sub-pathway: 5-amino-6-(D-ribitylamino)uracil from GTP
Step 1 of 4: GTP cyclohydrolase II (EC 3.5.4.25). Genes: ribA (F904_00834, N9MTA1)
  GTP + 4 H2O = 2,5-diamino-6-hydroxy-4-(5-phosphoribosylamino)-pyrimidine + formate + 2 phosphate + 3 H(+) [RHEA:23704]
Step 2 of 4: diaminohydroxyphosphoribosylaminopyrimidine deaminase (EC 3.5.4.26); 5-amino-6-(5-phosphoribosylamino)uracil reductase (EC 1.1.1.193). Genes: F904_03309 (N9MMM7)
  2,5-diamino-6-hydroxy-4-(5-phosphoribosylamino)-pyrimidine + H2O + H(+) = 5-amino-6-(5-phospho-D-ribosylamino)uracil + NH4(+) [RHEA:21868]
  5-amino-6-(5-phospho-D-ribitylamino)uracil + NADP(+) = 5-amino-6-(5-phospho-D-ribosylamino)uracil + NADPH + H(+) [RHEA:17845]

Sub-pathway: riboflavin from 2-hydroxy-3-oxobutyl phosphate and 5-amino-6-(D-ribitylamino)uracil
Step 1 of 2: 6,7-dimethyl-8-ribityllumazine synthase (EC 2.5.1.78). Genes: ribH (F904_01146, N9SGN6)
  (2S)-2-hydroxy-3-oxobutyl phosphate + 5-amino-6-(D-ribitylamino)uracil = 6,7-dimethyl-8-(1-D-ribityl)lumazine + phosphate + 2 H2O + H(+) [RHEA:26152]
